RNA biosynthesis > transcriptional regulation > NF-Y transcription factor complex > component NF-YC
Solanum lycopersicum, MapMan bin assignment (MapMan store resource 539)

Identifier: 15.5.49.3
Parent bin: RNA biosynthesis > transcriptional regulation > NF-Y transcription factor complex

Genes assigned to this bin (12):
- Solyc02g091030
- LOC101265530 (nuclear transcription factor Y subunit C-1-like)
- Solyc11g016920
- CIP2b (CONSTANS interacting protein 2b)
- Solyc08g007960
- Solyc03g111470
- LOC101247122 (nuclear transcription factor Y subunit C-1)
- Solyc06g072040
- Solyc03g111450
- Solyc03g110850
- Solyc03g111460
- Solyc02g021330
